Cofactor and Prosthetic Group Biosynthesis in Solirubrobacter soli DSM 22325
Subsystem of EMBL GEMs Solirubrobacter soli DSM 22325, a genome-scale metabolic model of Solirubrobacter soli DSM 22325. It holds 123 reactions and 123 genes.
The model file names no subsystems; reactions are grouped by the subsystem or pathway that their identifiers have in BiGG, VMH, KEGG or MetaCyc, so a group may be only a fragment of its pathway.

reaction | equation | compartment | EC | gene rule | PMID
Acyl-carrier protein synthase | Apoprotein + Coenzyme A => Acyl carrier protein + H+ + Adenosine 3',5'-bisphosphate | cytosol | 2.7.8.7 | WP_037495843.1 or WP_053226173.1 | -
4-amino-4-deoxychorismate synthase | Chorismate + L-Glutamine => 4-amino-4-deoxychorismate + L-Glutamate | cytosol | 2.6.1.85 | - | -
4-aminobenzoate synthase | 4-amino-4-deoxychorismate => 4-Aminobenzoate + H+ + Pyruvate | cytosol | 4.1.3.38 | WP_084285522.1 | -
Dihydropteroate synthase | 4-Aminobenzoate + 6-hydroxymethyl-dihydropterin pyrophosphate => Dihydropteroate + Diphosphate | cytosol | 2.5.1.15 | WP_053226693.1 | -
Dihydrofolate synthase | ATP + Dihydropteroate + L-Glutamate => ADP + 7,8-Dihydrofolate + H+ + Phosphate | cytosol | 6.3.2.17 | WP_053226693.1 or WP_053227192.1 | -
Dihydrofolate reductase | 7,8-Dihydrofolate + H+ + Nicotinamide adenine dinucleotide phosphate - reduced <=> Nicotinamide adenine dinucleotide phosphate + 5,6,7,8-Tetrahydrofolate | cytosol | 1.5.1.3 | WP_028062428.1 or WP_028065043.1 or WP_053226799.1 | -
1-deoxy-D-xylulose 5-phosphate synthase | Glyceraldehyde 3-phosphate + H+ + Pyruvate => CO2 + 1-deoxy-D-xylulose 5-phosphate | cytosol | 2.2.1.7 | WP_037498925.1 | -
1-deoxy-D-xylulose reductoisomerase | 1-deoxy-D-xylulose 5-phosphate + H+ + Nicotinamide adenine dinucleotide phosphate - reduced => 2-C-methyl-D-erythritol 4-phosphate + Nicotinamide adenine dinucleotide phosphate | cytosol | 1.1.1.267 | WP_084285119.1 | -
2-C-methyl-D-erythritol 4-phosphate cytidylyltransferase | 2-C-methyl-D-erythritol 4-phosphate + CTP + H+ => 4-(cytidine 5'-diphospho)-2-C-methyl-D-erythritol + Diphosphate | cytosol | 2.7.7.60 | WP_028064717.1 | -
4-(cytidine 5'-diphospho)-2-C-methyl-D-erythritol kinase | 4-(cytidine 5'-diphospho)-2-C-methyl-D-erythritol + ATP => 2-phospho-4-(cytidine 5'-diphospho)-2-C-methyl-D-erythritol + ADP + H+ | cytosol | 2.7.1.148 | WP_053227618.1 | -
2-C-methyl-D-erythritol 2,4-cyclodiphosphate synthase | 2-phospho-4-(cytidine 5'-diphospho)-2-C-methyl-D-erythritol => 2-C-methyl-D-erythritol 2,4-cyclodiphosphate + CMP | cytosol | 4.6.1.12 | WP_028064715.1 | -
2C-methyl-D-erythritol 2,4 cyclodiphosphate dehydratase | 2-C-methyl-D-erythritol 2,4-cyclodiphosphate + Nicotinamide adenine dinucleotide - reduced => 1-hydroxy-2-methyl-2-(E)-butenyl 4-diphosphate + H2O + Nicotinamide adenine dinucleotide | cytosol | - | WP_037497253.1 | -
1-hydroxy-2-methyl-2-(E)-butenyl 4-diphosphate reductase (dmpp) | H+ + 1-hydroxy-2-methyl-2-(E)-butenyl 4-diphosphate + Nicotinamide adenine dinucleotide - reduced => Dimethylallyl diphosphate + H2O + Nicotinamide adenine dinucleotide | cytosol | 1.17.1.2 | WP_037499126.1 or WP_037500365.1 | -
Dimethylallyltranstransferase | Dimethylallyl diphosphate + Isopentenyl diphosphate => Geranyl diphosphate + Diphosphate | cytosol | 2.5.1.1 | WP_053226588.1 or WP_084285532.1 | -
Geranyltranstransferase | Geranyl diphosphate + Isopentenyl diphosphate => Farnesyl diphosphate + Diphosphate | cytosol | 2.5.1.10 | WP_053226588.1 or WP_053227217.1 or WP_084285532.1 | -
Heme O synthase | Farnesyl diphosphate + H2O + Protoheme => Heme O + Diphosphate | cytosol | 2.5.1.- | WP_037499640.1 | -
Octaprenyl pyrophosphate synthase | Farnesyl diphosphate + 5 Isopentenyl diphosphate => All-trans-Octaprenyl diphosphate + 5 Diphosphate | cytosol | 2.5.1.90 | WP_053226588.1 | -
1,4-dihydroxy-2-naphthoate octaprenyltransferase | 1,4-Dihydroxy-2-naphthoate + All-trans-Octaprenyl diphosphate => 2-Demethylmenaquinone 8 + CO2 + H+ + Diphosphate | cytosol | - | WP_053226525.1 | -
S-adenosylmethione:2-demethylmenaquinone methyltransferase | 2-Demethylmenaquinone 8 + S-Adenosyl-L-methionine => S-Adenosyl-L-homocysteine + H+ + Menaquinone 8 | cytosol | - | WP_053226590.1 or WP_084284709.1 | -
L-aspartate oxidase | L-Aspartate + Menaquinone 8 => H+ + Iminoaspartate + Menaquinol 8 | cytosol | - | WP_037498629.1 | -
Quinolinate synthase | Dihydroxyacetone phosphate + Iminoaspartate => 2 H2O + Phosphate + Quinolinate | cytosol | 2.5.1.72 | WP_037494782.1 | -
Nicotinate-nucleotide diphosphorylase (carboxylating) | 2 H+ + 5-Phospho-alpha-D-ribose 1-diphosphate + Quinolinate => CO2 + Nicotinate D-ribonucleotide + Diphosphate | cytosol | 2.4.2.19 | WP_028062623.1 | -
1,4-dihydroxy-2-naphthoate octaprenyltransferase | 1,4-Dihydroxy-2-naphthoate + H+ + All-trans-Octaprenyl diphosphate => 2-Demethylmenaquinol 8 + CO2 + Diphosphate | cytosol | 2.5.1.74 | WP_053226525.1 | -
S-adenosylmethione:2-demthylmenaquinole methyltransferase (menaquinone 8) | 2-Demethylmenaquinol 8 + S-Adenosyl-L-methionine => S-Adenosyl-L-homocysteine + H+ + Menaquinol 8 | cytosol | 2.1.1.163 | WP_053226590.1 | -
Undecaprenyl diphosphate synthase | Farnesyl diphosphate + 8 Isopentenyl diphosphate => 8 Diphosphate + Undecaprenyl diphosphate | cytosol | 2.5.1, 2.5.1.31, 2.5.1. | WP_053226531.1 | -
Isopentenyl-diphosphate D-isomerase | Isopentenyl diphosphate <=> Dimethylallyl diphosphate | cytosol | 5.3.3.2 | WP_053226295.1 | -
1-hydroxy-2-methyl-2-(E)-butenyl 4-diphosphate reductase (ipdp) | H+ + 1-hydroxy-2-methyl-2-(E)-butenyl 4-diphosphate + Nicotinamide adenine dinucleotide - reduced => H2O + Isopentenyl diphosphate + Nicotinamide adenine dinucleotide | cytosol | 1.17.1.2 | WP_037499126.1 or WP_037500365.1 | -
Pyridoxine 5'-phosphate synthase | 1-deoxy-D-xylulose 5-phosphate + Nicotinamide adenine dinucleotide + O-Phospho-4-hydroxy-L-threonine => CO2 + H+ + 2 H2O + Nicotinamide adenine dinucleotide - reduced + Pyridoxine 5'-phosphate + Phosphate | cytosol | - | - | -
Pyridoxine 5'-phosphate oxidase | O2 + Pyridoxine 5'-phosphate => Hydrogen peroxide + Pyridoxal 5'-phosphate | cytosol | 1.4.3.5 | WP_028064396.1 | -
D-alanine transaminase | D-Alanine + Pyridoxal 5'-phosphate => Pyridoxamine 5'-phosphate + Pyruvate | cytosol | - | WP_028061902.1 or WP_064750294.1 | -
Hypothetical enyme | H2O + Pyridoxamine 5'-phosphate => Phosphate + Pyridoxamine | cytosol | 3.1.3.74 | WP_053227791.1 | -
Pyridoxamine 5'-phosphate oxidase | H2O + O2 + Pyridoxamine 5'-phosphate => Hydrogen peroxide + Ammonium + Pyridoxal 5'-phosphate | cytosol | 1.4.3.5 | WP_028064396.1 | -
Alanine transaminase | L-Alanine + Pyridoxal 5'-phosphate => Pyridoxamine 5'-phosphate + Pyruvate | cytosol | - | WP_028061902.1 or WP_064750294.1 | -
Pyridoxal 5-phosphate phosphatase | H2O + Pyridoxal 5'-phosphate => Phosphate + Pyridoxal | cytosol | 3.1.3.74 | WP_053227791.1 | -
Pyridoxal kinase | ATP + Pyridoxal => ADP + H+ + Pyridoxal 5'-phosphate | cytosol | 2.7.1.35 | - | -
Pyridoxine 5-phosphate phosphatase | H2O + Pyridoxine 5'-phosphate => Phosphate + Pyridoxine | cytosol | 3.1.3.74 | WP_053227791.1 | -
Thiazole phosphate synthesis | ATP + L-Cysteine + 1-deoxy-D-xylulose 5-phosphate + L-Tyrosine => 4-Methyl-5-(2-phosphoethyl)-thiazole + L-Alanine + AMP + CO2 + H+ + H2O + Diphosphate + 4-Hydroxy-benzyl alcohol | cytosol | - | WP_028062900.1 or WP_028062902.1 | -
Thiamine-phosphate diphosphorylase | 2-Methyl-4-amino-5-hydroxymethylpyrimidine diphosphate + 4-Methyl-5-(2-phosphoethyl)-thiazole + H+ => Diphosphate + Thiamin monophosphate | cytosol | 2.5.1.3 | WP_028062899.1 or WP_053227826.1 | -
Thiamine-phosphate kinase | ATP + Thiamin monophosphate => ADP + Thiamine diphosphate | cytosol | 2.7.4.16 | WP_084284621.1 or WP_084285155.1 | -
Gamma-glutamylcysteine synthetase | ATP + L-Cysteine + L-Glutamate => ADP + Gamma-L-Glutamyl-L-cysteine + H+ + Phosphate | cytosol | 6.3.2.2 | WP_028066999.1 | -
Glutathione synthetase | ATP + Gamma-L-Glutamyl-L-cysteine + Glycine => ADP + Reduced glutathione + H+ + Phosphate | cytosol | 6.3.2.3 | - | -
Formaldehyde glutathione ligase (spontaneous) | Formaldehyde + Reduced glutathione <=> Hydroxymethylglutathione | cytosol | 4.4.1.22 | none (spontaneous) | -
Formaldehyde dehydrogenase | Hydroxymethylglutathione + Nicotinamide adenine dinucleotide <=> S-Formylglutathione + H+ + Nicotinamide adenine dinucleotide - reduced | cytosol | 1.1.1, 1.1.1.284 | WP_028065191.1 | -
S-Formylglutathione hydralase | S-Formylglutathione + H2O => Formate + Reduced glutathione + H+ | cytosol | 3.1.2.12 | - | -
Glutathione oxidoreductase | Oxidized glutathione + H+ + Nicotinamide adenine dinucleotide phosphate - reduced <=> 2 Reduced glutathione + Nicotinamide adenine dinucleotide phosphate | cytosol | 1.8.1.7 | - | -
Glutamyl-tRNA synthetase | ATP + L-Glutamate + TRNA (Glu) => AMP + L-Glutamyl-tRNA(Glu) + Diphosphate | cytosol | 6.1.1.24 | WP_028067905.1 or WP_084285421.1 | -
Glutamyl-tRNA reductase | L-Glutamyl-tRNA(Glu) + H+ + Nicotinamide adenine dinucleotide phosphate - reduced => L-Glutamate 1-semialdehyde + Nicotinamide adenine dinucleotide phosphate + TRNA (Glu) | cytosol | 1.2.1.70 | WP_028064428.1 | -
Glutamate-1-semialdehyde aminotransferase | L-Glutamate 1-semialdehyde <=> 5-Amino-4-oxopentanoate | cytosol | 5.4.3.8 | WP_028062958.1 or WP_028063847.1 or WP_037496956.1 or WP_084285192.1 | -
Porphobilinogen synthase | 2 5-Amino-4-oxopentanoate => H+ + 2 H2O + Porphobilinogen | cytosol | 4.2.1.24 | WP_028064475.1 | -
Hydroxymethylbilane synthase | H2O + 4 Porphobilinogen => Hydroxymethylbilane + 4 Ammonium | cytosol | 4.3.1.8 | WP_064750390.1 | -
Uroporphyrinogen-III synthase | Hydroxymethylbilane => H2O + Uroporphyrinogen III | cytosol | 4.2.1.75 | WP_028064429.1 | -
Uroporphyrinogen methyltransferase | 2 S-Adenosyl-L-methionine + Uroporphyrinogen III => 2 S-Adenosyl-L-homocysteine + Dihydrosirohydrochlorin + H+ | cytosol | 2.1.1.107 | WP_028064423.1 or WP_028064429.1 or WP_037501571.1 | -
Sirohydrochlorin dehydrogenase (NAD) | Dihydrosirohydrochlorin + Nicotinamide adenine dinucleotide => H+ + Nicotinamide adenine dinucleotide - reduced + Sirohydrochlorin | cytosol | 1.3.1.76 | WP_028064423.1 or WP_037501571.1 | -
Sirohydrochlorin ferrochelatase | Fe2+ + Sirohydrochlorin => 3 H+ + Siroheme | cytosol | 4.99.1.4 | WP_028064423.1 or WP_037501571.1 | -
SHCHD3 | Dihydrosirohydrochlorin + Nicotinamide adenine dinucleotide => H+ + Nicotinamide adenine dinucleotide - reduced + Sirohydrochlorin 2 | cytosol | - | WP_037501571.1 | -
Uroporphyrinogen decarboxylase (uroporphyrinogen III) | 4 H+ + Uroporphyrinogen III => 4 CO2 + Coproporphyrinogen III | cytosol | 4.1.1.37 | - | -
Coproporphyrinogen oxidase (O2 required) | Coproporphyrinogen III + 2 H+ + O2 => 2 CO2 + 2 H2O + Protoporphyrinogen IX | cytosol | 1.3.3.3 | WP_028067649.1 | -
Protoporphyrinogen oxidase (aerobic) | 1.5 O2 + Protoporphyrinogen IX => 3 H2O + Protoporphyrin | cytosol | 1.3.3.4 | WP_028065243.1 or WP_037494791.1 or WP_064750520.1 | -
Ferrochelatase | Fe2+ + Protoporphyrin => 2 H+ + Protoheme | cytosol | 4.99.1.1 | - | -
O-Phospho-4-hydroxy-L-threonine:2-oxoglutarate aminotransferase | L-Glutamate + 2-Oxo-3-hydroxy-4-phosphobutanoate <=> 2-Oxoglutarate + O-Phospho-4-hydroxy-L-threonine | cytosol | 2.6.1.52 | WP_053226526.1 | -
4-Hydroxy-L-threonine synthase | H2O + O-Phospho-4-hydroxy-L-threonine => 4-Hydroxy-L-threonine + Phosphate | cytosol | 4.2.3.1 | WP_037497632.1 | -
4-Hydroxy-L-threonine kinase | 4-Hydroxy-L-threonine + ATP => ADP + H+ + O-Phospho-4-hydroxy-L-threonine | cytosol | 2.7.1 | - | -
Aspartate 1-decarboxylase | L-Aspartate + H+ => Beta-Alanine + CO2 | cytosol | 4.1.1.15 | WP_028062728.1 or WP_028062804.1 or WP_084284394.1 | -
Pantothenate synthase | Beta-Alanine + ATP + (R)-Pantoate => AMP + H+ + (R)-Pantothenate + Diphosphate | cytosol | 6.3.2.1 | WP_028066333.1 or WP_028067703.1 | -
Pantothenate kinase | ATP + (R)-Pantothenate => D-4'-Phosphopantothenate + ADP + H+ | cytosol | 2.7.1.33 | WP_028063861.1 or WP_028064730.1 | -
Phosphopantothenate-cysteine ligase | D-4'-Phosphopantothenate + CTP + L-Cysteine => N-((R)-4-Phosphopantothenoyl)-L-cysteine + CMP + H+ + Diphosphate | cytosol | 6.3.2.5 | WP_028065113.1 | -
Phosphopantothenoylcysteine decarboxylase | N-((R)-4-Phosphopantothenoyl)-L-cysteine + H+ => CO2 + Pantetheine 4'-phosphate | cytosol | 4.1.1.36 | WP_028065113.1 | -
Pantetheine-phosphate adenylyltransferase | ATP + H+ + Pantetheine 4'-phosphate => Dephospho-CoA + Diphosphate | cytosol | 2.7.7.3 | WP_028067743.1 | -
Dephospho-CoA kinase | ATP + Dephospho-CoA => ADP + Coenzyme A + H+ | cytosol | 2.7.1.24 | WP_028066300.1 | -
L-aspartate oxidase | L-Aspartate + Ubiquinone-8 => H+ + Iminoaspartate + Ubiquinol-8 | cytosol | - | WP_037498629.1 | -
L-aspartate oxidase | L-Aspartate + Fumarate => H+ + Iminoaspartate + Succinate | cytosol | 1.5.99 | WP_037498629.1 | -
L-aspartate oxidase | L-Aspartate + O2 => H+ + Hydrogen peroxide + Iminoaspartate | cytosol | 1.4.3.16 | WP_037498629.1 | -
Biotin synthase (ala-L producing) | L-Cysteine + Dethiobiotin => L-Alanine + Biotin + 2 H+ | cytosol | - | WP_028062173.1 | -
Biotin synthase | Dethiobiotin + 2 Sulfur <=> Biotin + Hydrogen sulfide | cytosol | 2.8.1.6 | WP_028062173.1 | -
Cobinamide adenyltransferase | ATP + Cobinamide + H+ <=> Adenosyl cobinamide + Inorganic triphosphate | cytosol | 2.5.1.17 | WP_028066885.1 | -
Cob(I)alamin adenosyltransferase | ATP + Cob(I)alamin + H+ <=> Adenosylcobalamin + Inorganic triphosphate | cytosol | 2.5.1.17 | WP_028066885.1 | -
Cobinamide adenyltransferase | ATP + Cobinamide + H2O => Adenosyl cobinamide + Phosphate + Diphosphate | cytosol | - | - | -
Cob(I)alamin adenosyltransferase | ATP + Cob(I)alamin + H2O => Adenosylcobalamin + Phosphate + Diphosphate | cytosol | 2.5.1.17 | - | -
3,4-Dihydroxy-2-butanone-4-phosphate synthase | D-Ribulose 5-phosphate => 3,4-dihydroxy-2-butanone 4-phosphate + Formate + H+ | cytosol | 4.1.99.12 | WP_028062996.1 or WP_084286288.1 | -
Riboflavin synthase | 4-(1-D-Ribitylamino)-5-aminouracil + 3,4-dihydroxy-2-butanone 4-phosphate => 6,7-Dimethyl-8-(1-D-ribityl)lumazine + 2 H2O + Phosphate | cytosol | 2.5.1.78 | WP_028067732.1 and WP_037502987.1 | -
Riboflavin synthase | 2 6,7-Dimethyl-8-(1-D-ribityl)lumazine => 4-(1-D-Ribitylamino)-5-aminouracil + Riboflavin | cytosol | 2.5.1.9 | WP_028067732.1 or WP_037502987.1 or (WP_028067732.1 and WP_037502987.1) | -
Riboflavin kinase | ATP + Riboflavin => ADP + FMN + H+ | cytosol | 2.7.1.26 | WP_028065101.1 or WP_053227492.1 or WP_084286273.1 | -
FMN adenylyltransferase | ATP + FMN + H+ => Flavin adenine dinucleotide oxidized + Diphosphate | cytosol | 2.7.7.2 | WP_028065101.1 or WP_084286273.1 | -
FMN reductase | FMN + H+ + Nicotinamide adenine dinucleotide - reduced => Reduced FMN + Nicotinamide adenine dinucleotide | cytosol | 1.5.1.42 | WP_028064156.1 or WP_064750289.1 or WP_084285884.1 | -
FMN reductase | FMN + H+ + Nicotinamide adenine dinucleotide phosphate - reduced => Reduced FMN + Nicotinamide adenine dinucleotide phosphate | cytosol | 1.5.1.39 | WP_028064156.1 or WP_064750289.1 | -
Erythrose 4-phosphate dehydrogenase | D-Erythrose 4-phosphate + H2O + Nicotinamide adenine dinucleotide <=> 4-Phospho-D-erythronate + 2 H+ + Nicotinamide adenine dinucleotide - reduced | cytosol | 1.2.1.72 | WP_028063608.1 | -
Erythronate 4-phosphate (4per) dehydrogenase | 4-Phospho-D-erythronate + Nicotinamide adenine dinucleotide <=> H+ + Nicotinamide adenine dinucleotide - reduced + 2-Oxo-3-hydroxy-4-phosphobutanoate | cytosol | 1.1.1.290 | WP_028066589.1 | -
FAD reductase | Flavin adenine dinucleotide oxidized + H+ + Nicotinamide adenine dinucleotide - reduced => Flavin adenine dinucleotide reduced + Nicotinamide adenine dinucleotide | cytosol | 1.5.1.45 | WP_028062998.1 | -
GDP diphosphokinase | ATP + GDP => AMP + H+ + Guanosine 3',5'-bis(diphosphate) | cytosol | 2.7.6.5 | WP_084285424.1 | -
Guanosine-3',5'-bis(diphosphate) 3'-diphosphatase | H2O + Guanosine 3',5'-bis(diphosphate) => GDP + Diphosphate | cytosol | 3.1.7.2 | WP_028062107.1 or WP_028067245.1 | -
Glutathione hydralase (periplasmic) | Reduced glutathione + H2O => Cys-Gly + L-Glutamate | periplasm | 3.4.19, 3.4.19.13 | WP_028063059.1 or WP_028066999.1 | -
GTP cyclohydrolase I | GTP + H2O => 2-Amino-4-hydroxy-6-(erythro-1,2,3-trihydroxypropyl)dihydropteridine triphosphate + Formate + H+ | cytosol | 3.5.4.16 | WP_028062151.1 | -
Dihydroneopterin triphosphate pyrophosphatase | 2-Amino-4-hydroxy-6-(erythro-1,2,3-trihydroxypropyl)dihydropteridine triphosphate + H2O => Dihydroneopterin monophosphate + H+ + Diphosphate | cytosol | 3.6.1.67 | WP_028065910.1 or WP_053225971.1 or WP_053226117.1 or WP_053226464.1 | -
Dihydroneopterin monophosphate dephosphorylase | Dihydroneopterin monophosphate + H2O => Dihydroneopterin + Phosphate | cytosol | 3.6.1.- | WP_053226117.1 or WP_053226464.1 or WP_053226702.1 or WP_053226807.1 | -
Dihydroneopterin aldolase reversible | Dihydroneopterin <=> 6-hydroxymethyl dihydropterin + Glycolaldehyde | cytosol | 4.1.2.25 | WP_053226692.1 | -
6-hydroxymethyl-dihydropterin pyrophosphokinase | 6-hydroxymethyl dihydropterin + ATP => 6-hydroxymethyl-dihydropterin pyrophosphate + AMP + H+ | cytosol | 2.7.6.3 | WP_028064731.1 | -
GTP cyclohydrolase II (25drapp) | GTP + 3 H2O => 2,5-Diamino-6-(ribosylamino)-4-(3H)-pyrimidinone 5'-phosphate + Formate + 2 H+ + Diphosphate | cytosol | 3.5.4.25 | WP_084286288.1 | -
Diaminohydroxyphosphoribosylaminopryrimidine deaminase (25drapp) | 2,5-Diamino-6-(ribosylamino)-4-(3H)-pyrimidinone 5'-phosphate + H+ + H2O => 5-Amino-6-(5'-phosphoribosylamino)uracil + Ammonium | cytosol | 3.5.4.26 | WP_028067731.1 | -
5-amino-6-(5-phosphoribosylamino)uracil reductase | 5-Amino-6-(5'-phosphoribosylamino)uracil + H+ + Nicotinamide adenine dinucleotide phosphate - reduced => 5-Amino-6-(5'-phosphoribitylamino)uracil + Nicotinamide adenine dinucleotide phosphate | cytosol | 1.1.1.193 | WP_028067731.1 or WP_084286113.1 | -
Pyrimidine phosphatase | 5-Amino-6-(5'-phosphoribitylamino)uracil + H2O => 4-(1-D-Ribitylamino)-5-aminouracil + Phosphate | cytosol | 3.1.3.- | - | -
GTP diphosphokinase | ATP + GTP => AMP + Guanosine 3'-diphosphate 5'-triphosphate + H+ | cytosol | 2.7.6.5 | WP_053226937.1 or WP_053227328.1 or WP_084285424.1 | -
Guanosine 3'-diphosphate 5'-triphosphate 3'-diphosphatase | Guanosine 3'-diphosphate 5'-triphosphate + H2O => GTP + Diphosphate | cytosol | 3.1.7.2 | WP_028067245.1 | -
Hydroxymethylpyrimidine kinase (ATP) | 4-Amino-5-hydroxymethyl-2-methylpyrimidine + ATP => 4-Amino-2-methyl-5-phosphomethylpyrimidine + ADP + H+ | cytosol | 2.7.1.49 | WP_053227826.1 | -
Phosphomethylpyrimidine kinase | 4-Amino-2-methyl-5-phosphomethylpyrimidine + ATP => 2-Methyl-4-amino-5-hydroxymethylpyrimidine diphosphate + ADP | cytosol | 2.7.4.7 | WP_053227826.1 | -
Isochorismate synthase | Chorismate <=> Isochorismate | cytosol | 5.4.4.2 | WP_028064223.1 | -
Isochorismatase | H2O + Isochorismate => 2,3-Dihydro-2,3-dihydroxybenzoate + Pyruvate | cytosol | 3.3.2.1 | - | -
2,3-dihydro-2,3-dihydroxybenzoate dehydrogenase | 2,3-Dihydro-2,3-dihydroxybenzoate + Nicotinamide adenine dinucleotide <=> 2,3-Dihydroxybenzoate + H+ + Nicotinamide adenine dinucleotide - reduced | cytosol | 1.3.1.28 | WP_037494175.1 or WP_037500886.1 | -
2,3-dihydroxybenzoate adenylate synthase | 2,3-Dihydroxybenzoate + ATP + H+ => (2,3-Dihydroxybenzoyl)adenylate + Diphosphate | cytosol | 2.7.7.58 | - | -
Enterochelin synthase | 3 (2,3-Dihydroxybenzoyl)adenylate + 3 L-seryl-AMP => 6 AMP + Enterochelin + 9 H+ | cytosol | - | WP_028067127.1 | -
3-methyl-2-oxobutanoate hydroxymethyltransferase | 3-Methyl-2-oxobutanoate + H2O + 5,10-Methylenetetrahydrofolate => 2-Dehydropantoate + 5,6,7,8-Tetrahydrofolate | cytosol | 2.1.2.11 | WP_028066332.1 | -
2-dehydropantoate 2-reductase | 2-Dehydropantoate + H+ + Nicotinamide adenine dinucleotide phosphate - reduced => Nicotinamide adenine dinucleotide phosphate + (R)-Pantoate | cytosol | 1.1.1.169 | WP_028064241.1 or WP_028067279.1 | -
NAD diphosphatase | H2O + Nicotinamide adenine dinucleotide => AMP + 2 H+ + NMN | cytosol | 3.6.1.9 | WP_037494125.1 or WP_037498178.1 | -
Nicotinamide-nucleotide adenylyltransferase | ATP + H+ + NMN => Nicotinamide adenine dinucleotide + Diphosphate | cytosol | 2.7.7.18 | WP_028066241.1 or WP_053227612.1 | -
NAD kinase | ATP + Nicotinamide adenine dinucleotide => ADP + H+ + Nicotinamide adenine dinucleotide phosphate | cytosol | 2.7.1.23 | WP_028063248.1 or WP_028065914.1 or WP_084284115.1 | -
Nmn hydrolysis | H2O + NMN => Phosphate + N Ribosylnicotinamide C11H15N2O5 | extracellular space | 3.1.3.5 | WP_084284037.1 | -
Nicotinamidase | H2O + Nicotinamide => Nicotinate + Ammonium | cytosol | 3.5.1.19 | WP_028063044.1 or WP_028065710.1 | -
Ribosylnicotinamide kinase | ATP + N Ribosylnicotinamide C11H15N2O5 => ADP + H+ + NMN | cytosol | 2.7.1.22 | WP_037501740.1 or WP_053227612.1 | -
(L-seryl)adenylate synthase | ATP + H+ + L-Serine <=> Diphosphate + L-seryl-AMP | cytosol | - | - | -
O-succinylbenzoate-CoA synthase | 2-Succinyl-6-hydroxy-2,4-cyclohexadiene-1-carboxylate => H2O + O-Succinylbenzoate | cytosol | 4.2.1.113 | WP_028064233.1 or WP_028067962.1 | -
O-succinylbenzoate-CoA ligase | ATP + Coenzyme A + O-Succinylbenzoate => AMP + Diphosphate + O-Succinylbenzoyl-CoA | cytosol | 6.2.1.26 | WP_053226480.1 | -
1,4-dihydroxy-2-napthoyl-CoA synthase | H+ + O-Succinylbenzoyl-CoA => 1,4-dihydroxy-2-napthoyl-CoA + H2O | cytosol | - | WP_028064235.1 | -
1,4-dihydroxy-2-napthoyl-CoA thioesterase | 1,4-dihydroxy-2-napthoyl-CoA + H2O => Coenzyme A + 1,4-Dihydroxy-2-naphthoate + H+ | cytosol | - | WP_028066185.1 | -
Naphthoate synthase | O-Succinylbenzoyl-CoA => Coenzyme A + 1,4-Dihydroxy-2-naphthoate | cytosol | 4.1.3.36 | WP_028064235.1 | -

Genes: WP_037497632.1, WP_037495843.1, WP_053226173.1, WP_084285522.1, WP_028061902.1, WP_064750294.1, WP_053226590.1, WP_084284709.1, WP_028067731.1, WP_084286113.1, WP_028062728.1, WP_028062804.1, WP_084284394.1, WP_037498629.1, WP_028062173.1, WP_028066885.1, WP_053227618.1, WP_028067649.1, WP_028062996.1, WP_084286288.1, WP_037494175.1, WP_037500886.1, WP_028062428.1, WP_028065043.1, WP_053226799.1, WP_053226693.1, WP_053227192.1, WP_053226525.1, WP_028064235.1, WP_028066185.1, WP_053226692.1, WP_053226588.1, WP_084285532.1, WP_037499126.1, WP_037500365.1, WP_053226117.1, WP_053226464.1, WP_053226702.1, WP_053226807.1, WP_028065910.1, WP_053225971.1, WP_028066300.1, WP_028064241.1, WP_028067279.1, WP_084285119.1, WP_037498925.1, WP_028063608.1, WP_028067127.1, WP_028062998.1, WP_028065191.1, WP_028065101.1, WP_084286273.1, WP_028064156.1, WP_064750289.1, WP_084285884.1, WP_028062958.1, WP_028063847.1, WP_037496956.1, WP_084285192.1, WP_084285424.1, WP_028067245.1, WP_028066999.1, WP_028064428.1, WP_028067905.1, WP_084285421.1, WP_053227217.1, WP_028063059.1, WP_028062151.1, WP_053226937.1, WP_053227328.1, WP_037499640.1, WP_064750390.1, WP_053227826.1, WP_028064731.1, WP_053227791.1, WP_028064223.1, WP_053226295.1, WP_037497253.1, WP_028064715.1, WP_028064717.1, WP_028066332.1, WP_037494125.1, WP_037498178.1, WP_028063248.1, WP_028065914.1, WP_084284115.1, WP_028066241.1, WP_053227612.1, WP_084284037.1, WP_028063044.1, WP_028065710.1, WP_028062623.1, WP_053226526.1, WP_028066333.1, WP_028067703.1, WP_028064396.1, WP_028066589.1, WP_028063861.1, WP_028064730.1, WP_028064475.1, WP_028065113.1, WP_028062107.1, WP_028065243.1, WP_037494791.1, WP_064750520.1, WP_028067743.1, WP_037494782.1, WP_053227492.1, WP_028067732.1, WP_037502987.1, WP_037501740.1, WP_028064423.1, WP_037501571.1, WP_053226480.1, WP_028064233.1, WP_028067962.1, WP_028062900.1, WP_028062902.1, WP_084284621.1, WP_084285155.1, WP_028062899.1, WP_053226531.1, WP_028064429.1